L-tryptophan biosynthesis in Haloplanus rubicundus

Class: Amino-acid biosynthesis. Proteins placed by automatic annotation (unreviewed entries).

Sub-pathway: L-tryptophan from chorismate
Step 1 of 5: anthranilate synthase (EC 4.1.3.27). Genes: pabB (DU500_16960, A0A345E711), trpE (DU500_15135, A0A345EFV0)
  chorismate + L-glutamine = anthranilate + pyruvate + L-glutamate + H(+) [RHEA:21732]
Step 2 of 5: anthranilate phosphoribosyltransferase (EC 2.4.2.18). Genes: trpD (DU500_15145, A0A345E637)
  N-(5-phospho-beta-D-ribosyl)anthranilate + diphosphate = 5-phospho-alpha-D-ribose 1-diphosphate + anthranilate [RHEA:11768]
Step 3 of 5: phosphoribosylanthranilate isomerase (EC 5.3.1.24). Genes: trpF (DU500_15140, A0A345E636)
  N-(5-phospho-beta-D-ribosyl)anthranilate = 1-(2-carboxyphenylamino)-1-deoxy-D-ribulose 5-phosphate [RHEA:21540]
Step 4 of 5: indole-3-glycerol-phosphate synthase (EC 4.1.1.48). Genes: trpC (DU500_08650, A0A345E2R2)
  1-(2-carboxyphenylamino)-1-deoxy-D-ribulose 5-phosphate + H(+) = (1S,2R)-1-C-(indol-3-yl)glycerol 3-phosphate + CO2 + H2O [RHEA:23476]
Step 5 of 5: tryptophan synthase (EC 4.2.1.20). Genes: trpB (DU500_08655, A0A345ECI1), trpA (DU500_08660, A0A345ECI2), trpB (DU500_11975, A0A345EE30)
  (1S,2R)-1-C-(indol-3-yl)glycerol 3-phosphate + L-serine = D-glyceraldehyde 3-phosphate + L-tryptophan + H2O [RHEA:10532]

Not placed at a step:
Member: isochorismate synthase (EC 5.4.4.2). Genes: DU500_12865 (A0A345EEL8)
  chorismate = isochorismate [RHEA:18985]
